Methylglyoxal degradation in Sphingomonas aerolata

Class: Secondary metabolite metabolism. Proteins placed by automatic annotation (unreviewed entries).

Sub-pathway: (R)-lactate from methylglyoxal
Step 2 of 2: hydroxyacylglutathione hydrolase (EC 3.1.2.6). Genes: gloB (C8J24_1852, A0A2T4YQ26)
  an S-(2-hydroxyacyl)glutathione + H2O = a 2-hydroxy carboxylate + glutathione + H(+) [RHEA:21864]
